# Nob1
Organism: Mus musculus (translated from human by orthology)
Evidence: text mining, prediction, high-throughput screens or automatic expansion of pathway diagrams; not curated as such by hand
Identifier: Q8BW10
Protein name: RNA-binding protein NOB1

Text-mined or predicted regulation:
Transcription factors without a cited paper, each regulates transcription of Nob1: Cebpa, E2f4, Egr1, Ets1, Foxa1, Gata3, Stat1, Tfap2c [PAZAR, DoRothEA confidence D]; Ctcf [ENCODE-proximal, PAZAR, DoRothEA confidence D]; Elf1, Nrf1, Rad21 [ENCODE-proximal]